Pathway: Lipoic acid metabolism - Lacinutrix neustonica
KEGG pathway lnu00785
Organism: Lacinutrix neustonica (Prokaryotes > Bacteria > Bacteroidota > Lacinutrix)
Derived from the reference map by orthology, which does not show that the pathway is active here.
Class: Metabolism > Metabolism of cofactors and vitamins

Glycine cleavage system (module M00621, partly present):
1. Glycine + Lipoylprotein => [Protein]-S8-aminomethyldihydrolipoyllysine + CO2. Reaction R03425. No gene is listed for this step.
2. [Protein]-S8-aminomethyldihydrolipoyllysine + Tetrahydrofolate <=> Dihydrolipoylprotein + 5,10-Methylenetetrahydrofolate + Ammonia (R04125, EC 2.1.2.10). Catalysed by glycine cleavage system T protein (aminomethyltransferase): gcvT (N7U66_04110).
3. Dihydrolipoylprotein <=> Lipoylprotein. Dihydrolipoylprotein + NAD+ <=> Lipoylprotein + NADH + H+ (R03815, EC 1.8.1.4). Catalysed by dihydrolipoyl dehydrogenase: lpdA (N7U66_04415).
4. From the substrate of step 2: Glycine + Tetrahydrofolate => Ammonia + 5,10-Methylenetetrahydrofolate. Glycine + Tetrahydrofolate + NAD+ <=> 5,10-Methylenetetrahydrofolate + Ammonia + CO2 + NADH + H+ (R01221, EC 1.4.1.27). Catalysed by dihydrolipoyl dehydrogenase: lpdA; glycine cleavage system T protein (aminomethyltransferase): gcvT; glycine cleavage system H protein: gcvH (N7U66_16860).

Lipoic acid biosynthesis, plants and bacteria, octanoyl-ACP => dihydrolipoyl-E2/H (module M00881, partly present):
1. Octanoyl-[acp] => [Lipoyl-carrier protein E2]-N6-octanoyl-L-lysine. Octanoyl-[acp] + Lipoyl-carrier protein E2 <=> [Lipoyl-carrier protein E2]-N6-octanoyl-L-lysine + Acyl-carrier protein (R12427, EC 2.3.1.181). Catalysed by lipoyl(octanoyl) transferase: lipB (N7U66_08320).
2. [Lipoyl-carrier protein E2]-N6-octanoyl-L-lysine => Enzyme N6-(dihydrolipoyl)lysine. Reaction R12423. No gene is listed for this step.
3. From the substrate of step 1: Octanoyl-[acp] => [Glycine cleavage system H]-N6-octanoyl-L-lysine. Octanoyl-[acp] + Glycine cleavage system H <=> [Glycine cleavage system H]-N6-octanoyl-L-lysine + Acyl-carrier protein (R12428, EC 2.3.1.181). Catalysed by lipoyl(octanoyl) transferase: lipB.
4. [Glycine cleavage system H]-N6-octanoyl-L-lysine => Dihydrolipoylprotein. Reaction R12424. No gene is listed for this step.

Further reactions:
- Pyruvate + Thiamin diphosphate => 2-(alpha-Hydroxyethyl)thiamine diphosphate. Pyruvate + Thiamin diphosphate <=> 2-(alpha-Hydroxyethyl)thiamine diphosphate + CO2 (R00014, EC 1.2.4.1). Catalysed by pyruvate dehydrogenase E1 component subunit alpha: pdhA (N7U66_07975).
- 2-(alpha-Hydroxyethyl)thiamine diphosphate + Enzyme N6-(lipoyl)lysine <=> [Dihydrolipoyllysine-residue acetyltransferase] S-acetyldihydrolipoyllysine + Thiamin diphosphate (R03270, EC 1.2.4.1). Catalysed by pyruvate dehydrogenase E1 component subunit alpha: pdhA.
- Enzyme N6-(dihydrolipoyl)lysine <=> Enzyme N6-(lipoyl)lysine. Enzyme N6-(dihydrolipoyl)lysine + NAD+ <=> Enzyme N6-(lipoyl)lysine + NADH + H+ (R07618, EC 1.8.1.4). Catalysed by dihydrolipoyl dehydrogenase: lpdA.
- Links Thiamin diphosphate + 3-Methyl-2-oxobutanoic acid and 2-Methyl-1-hydroxypropyl-ThPP. 3-Methyl-2-oxobutanoic acid + Thiamin diphosphate <=> 2-Methyl-1-hydroxypropyl-ThPP + CO2 (R07599, EC 1.2.4.4). Catalysed by 2-oxoisovalerate dehydrogenase E1 component: N7U66_02165.
- Links 2-Methyl-1-hydroxypropyl-ThPP + Enzyme N6-(lipoyl)lysine and Thiamin diphosphate + [Dihydrolipoyllysine-residue (2-methylpropanoyl)transferase] S-(2-methylpropanoyl)dihydrolipoyllysine. 2-Methyl-1-hydroxypropyl-ThPP + Enzyme N6-(lipoyl)lysine <=> [Dihydrolipoyllysine-residue (2-methylpropanoyl)transferase] S-(2-methylpropanoyl)dihydrolipoyllysine + Thiamin diphosphate (R07600, EC 1.2.4.4). Catalysed by 2-oxoisovalerate dehydrogenase E1 component: N7U66_02165.
- Links Thiamin diphosphate + 4-Methyl-2-oxopentanoate and 3-Methyl-1-hydroxybutyl-ThPP. 4-Methyl-2-oxopentanoate + Thiamin diphosphate <=> 3-Methyl-1-hydroxybutyl-ThPP + CO2 (R07601, EC 1.2.4.4). Catalysed by 2-oxoisovalerate dehydrogenase E1 component: N7U66_02165.
- Links 3-Methyl-1-hydroxybutyl-ThPP + Enzyme N6-(lipoyl)lysine and Thiamin diphosphate + [Dihydrolipoyllysine-residue (2-methylpropanoyl)transferase] S-(3-methylbutanoyl)dihydrolipoyllysine. 3-Methyl-1-hydroxybutyl-ThPP + Enzyme N6-(lipoyl)lysine <=> [Dihydrolipoyllysine-residue (2-methylpropanoyl)transferase] S-(3-methylbutanoyl)dihydrolipoyllysine + Thiamin diphosphate (R07602, EC 1.2.4.4). Catalysed by 2-oxoisovalerate dehydrogenase E1 component: N7U66_02165.
- Links Thiamin diphosphate + (S)-3-Methyl-2-oxopentanoic acid and 2-Methyl-1-hydroxybutyl-ThPP. (S)-3-Methyl-2-oxopentanoic acid + Thiamin diphosphate <=> 2-Methyl-1-hydroxybutyl-ThPP + CO2 (R07603, EC 1.2.4.4). Catalysed by 2-oxoisovalerate dehydrogenase E1 component: N7U66_02165.
- Links 2-Methyl-1-hydroxybutyl-ThPP + Enzyme N6-(lipoyl)lysine and Thiamin diphosphate + [Dihydrolipoyllysine-residue (2-methylpropanoyl)transferase] S-(2-methylbutanoyl)dihydrolipoyllysine. 2-Methyl-1-hydroxybutyl-ThPP + Enzyme N6-(lipoyl)lysine <=> [Dihydrolipoyllysine-residue (2-methylpropanoyl)transferase] S-(2-methylbutanoyl)dihydrolipoyllysine + Thiamin diphosphate (R07604, EC 1.2.4.4). Catalysed by 2-oxoisovalerate dehydrogenase E1 component: N7U66_02165.
- [Dihydrolipoyllysine-residue succinyltransferase] S-glutaryldihydrolipoyllysine => Enzyme N6-(dihydrolipoyl)lysine + Glutaryl-CoA. Glutaryl-CoA + Enzyme N6-(dihydrolipoyl)lysine <=> CoA + [Dihydrolipoyllysine-residue succinyltransferase] S-glutaryldihydrolipoyllysine (R02571, EC 2.3.1.61). Catalysed by 2-oxoglutarate dehydrogenase E2 component (dihydrolipoamide succinyltransferase): N7U66_08425.
- [Dihydrolipoyllysine-residue succinyltransferase] S-succinyldihydrolipoyllysine => Succinyl-CoA + Enzyme N6-(dihydrolipoyl)lysine. Succinyl-CoA + Enzyme N6-(dihydrolipoyl)lysine <=> CoA + [Dihydrolipoyllysine-residue succinyltransferase] S-succinyldihydrolipoyllysine (R02570, EC 2.3.1.61). Catalysed by 2-oxoglutarate dehydrogenase E2 component (dihydrolipoamide succinyltransferase): N7U66_08425.
